UDP-alpha-D-xylose biosynthesis in Fibrisoma montanum

Class: Nucleotide-sugar biosynthesis. Proteins placed by automatic annotation (unreviewed entries).

Other members. Genes: DYU11_06270 (A0A418MDR5)
